MapMan bin: Chromatin organisation > DNA methylation > RNA-independent DNA methylation > DNA chromomethylase (CMT)
Species: Setaria italica
Database: MapMan bin assignment (PLAZA 5.0)
Identifier: 12.5.2.4
Parent bin: Chromatin organisation > DNA methylation > RNA-independent DNA methylation

Genes assigned to this bin (3):
- Seita.3G080000
- Seita.9G300300
- Seita.9G479200
